UMP biosynthesis via de novo pathway in Gymnopilus dilepis

Class: Pyrimidine metabolism. Proteins placed by automatic annotation (unreviewed entries).

Sub-pathway: (S)-dihydroorotate from bicarbonate
Step 2 of 3: aspartate carbamoyltransferase (EC 2.1.3.2); carbamoyl-phosphate synthase (glutamine-hydrolyzing) (EC 6.3.5.5); dihydroorotase (EC 3.5.2.3); carbamoyl-phosphate synthase (ammonia) (EC 6.3.4.16); glutaminase (EC 3.5.1.2). Genes: CVT26_016163 (A0A409XZ57)
  carbamoyl phosphate + L-aspartate = N-carbamoyl-L-aspartate + phosphate + H(+) [RHEA:20013]
  hydrogencarbonate + L-glutamine + 2 ATP + H2O = carbamoyl phosphate + L-glutamate + 2 ADP + phosphate + 2 H(+) [RHEA:18633]
  (S)-dihydroorotate + H2O = N-carbamoyl-L-aspartate + H(+) [RHEA:24296]
  hydrogencarbonate + NH4(+) + 2 ATP = carbamoyl phosphate + 2 ADP + phosphate + 2 H(+) [RHEA:18029]
  L-glutamine + H2O = L-glutamate + NH4(+) [RHEA:15889]

Sub-pathway: orotate from (S)-dihydroorotate (quinone route)
Step 1 of 1: dihydroorotate dehydrogenase (quinone) (EC 1.3.5.2). Genes: CVT26_006330 (A0A409Y0W6)
  (S)-dihydroorotate + a quinone = orotate + a quinol [RHEA:30187]

Not placed at a step:
Other members. Genes: CVT26_007368 (A0A409VNZ3), CVT26_002892 (A0A409W2E9), CVT26_008510 (A0A409XXI4), CVT26_004817 (A0A409XZN5)
